Chromatin organisation > DNA methylation > RNA-independent DNA methylation
Beta vulgaris, MapMan bin assignment (PLAZA 5.0)

Identifier: 12.5.2
Parent bin: Chromatin organisation > DNA methylation
Child terms with annotated genes: Chromatin organisation > DNA methylation > RNA-independent DNA methylation > chromatin remodeling factor (DDM1) (1); Chromatin organisation > DNA methylation > RNA-independent DNA methylation > DNA methyltransferase (MET) (1); Chromatin organisation > DNA methylation > RNA-independent DNA methylation > regulatory cofactor (ORTH/VIM) (1); Chromatin organisation > DNA methylation > RNA-independent DNA methylation > DNA chromomethylase (CMT) (4); Chromatin organisation > DNA methylation > RNA-independent DNA methylation > ASI1-AIPP1-EDM2 chromatin silencing regulator complex (7); Chromatin organisation > DNA methylation > RNA-independent DNA methylation > BRAT1-BRP1 anti-silencing regulator complex (2)

Chromatin organisation > DNA methylation > RNA-independent DNA methylation > chromatin remodeling factor (DDM1) (1):
EL10Ac6g14940

Chromatin organisation > DNA methylation > RNA-independent DNA methylation > DNA methyltransferase (MET) (1):
EL10Ac8g18295

Chromatin organisation > DNA methylation > RNA-independent DNA methylation > regulatory cofactor (ORTH/VIM) (1):
EL10Ac5g11281

Chromatin organisation > DNA methylation > RNA-independent DNA methylation > DNA chromomethylase (CMT) (4):
EL10Ac6g15749, EL10Ac5g11989, EL10Ac3g05097, EL10Ac4g10341

Chromatin organisation > DNA methylation > RNA-independent DNA methylation > ASI1-AIPP1-EDM2 chromatin silencing regulator complex (7):
EL10Ac9g21962, EL10Ac5g12300, EL10Ac5g10613, EL10Ac4g07647, EL10As5g23534, EL10Ac5g12299, EL10Ac8g19304

Chromatin organisation > DNA methylation > RNA-independent DNA methylation > BRAT1-BRP1 anti-silencing regulator complex (2):
EL10Ac3g05926, EL10Ac4g08256
